Pyridoxine 5'-phosphate biosynthesis in Pseudomonas karstica

Class: Cofactor biosynthesis. Proteins placed by automatic annotation (unreviewed entries).

Sub-pathway: pyridoxine 5'-phosphate from D-erythrose 4-phosphate
Step 2 of 5: 4-phosphoerythronate dehydrogenase (EC 1.1.1.290). Genes: pdxB (GIR22_21260, A0A7X2V0K6)
  4-phospho-D-erythronate + NAD(+) = (R)-3-hydroxy-2-oxo-4-phosphooxybutanoate + NADH + H(+) [RHEA:18829]
Step 3 of 5: phosphoserine transaminase (EC 2.6.1.52). Genes: serC (GIR22_21870, A0A7X2V139)
  O-phospho-L-serine + 2-oxoglutarate = 3-phosphooxypyruvate + L-glutamate [RHEA:14329]
  4-(phosphooxy)-L-threonine + 2-oxoglutarate = (R)-3-hydroxy-2-oxo-4-phosphooxybutanoate + L-glutamate [RHEA:16573]
Step 4 of 5: 4-hydroxythreonine-4-phosphate dehydrogenase (EC 1.1.1.262). Genes: pdxA (GIR22_07770, A0A7X2UXI4)
  4-(phosphooxy)-L-threonine + NAD(+) = 3-amino-2-oxopropyl phosphate + CO2 + NADH [RHEA:32275]
Step 5 of 5: pyridoxine 5'-phosphate synthase (EC 2.6.99.2). Genes: pdxJ (GIR22_15945, A0A7X2RV44)
  3-amino-2-oxopropyl phosphate + 1-deoxy-D-xylulose 5-phosphate = pyridoxine 5'-phosphate + phosphate + 2 H2O + H(+) [RHEA:15265]
